Tetrapisispora_phaffii (Yeast-Species-GEMs, models): Reactions with no subsystem (part 1 of 11)
Organism: Tetrapisispora phaffii
1834 reactions and 366 genes.

- UDP-D-glucose [cytoplasm] → (1->6)-beta-D-glucan [cell envelope] + H+ [cytoplasm] + UDP [cytoplasm]. 1,6-beta-glucan synthase, encoded by SKN1 or KRE6.
- 0.748515 (1->3)-beta-D-glucan [cell envelope] + 0.250092 (1->6)-beta-D-glucan [cell envelope] + 0.361415 glycogen [cytoplasm] + 0.71094 mannan [cytoplasm] + 0.138276 trehalose [cytoplasm] → carbohydrate [cytoplasm]. carbohydrate pseudoreaction, no gene assigned.
- 55.3 ATP + 55.3 H2O + lipid + protein + carbohydrate + RNA + DNA + cofactor + ion → 55.3 ADP + biomass + 55.3 H+ + 55.3 phosphate in the cytoplasm. biomass pseudoreaction, no gene assigned.
- 3-hexaprenyl-4-hydroxybenzoic acid + 0.5 oxygen → 3-hexaprenyl-4,5-dihydroxybenzoic acid in the cytoplasm. 3-hexaprenyl-4,5-dihydroxybenzoate hydroxylase, encoded by YAH1 or ARH1.
- 3-hexaprenyl-4,5-dihydroxybenzoic acid [cytoplasm] ⇌ 3-hexaprenyl-4,5-dihydroxybenzoic acid [mitochondrion]. 3-hexaprenyl-4,5-dihydroxybenzoate transport, no gene assigned.
- 4-amino-4-deoxychorismate → 4-aminobenzoate + H+ + pyruvate in the cytoplasm. 4-aminobenzoate synthase (EC 4.1.3.38), encoded by ABZ2.
- 4-aminobenzoate [cytoplasm] ⇌ 4-aminobenzoate [extracellular]. 4-aminobenzoate transport, no gene assigned.
- 4-aminobenzoate [cytoplasm] ⇌ 4-aminobenzoate [mitochondrion]. 4-aminobenzoate transport, no gene assigned.
- (R)-lactate [cytoplasm] + pyruvate [mitochondrion] ⇌ (R)-lactate [mitochondrion] + pyruvate [cytoplasm]. D-lactate/pyruvate antiport, no gene assigned.
- H+ [cytoplasm] + pyruvate [cytoplasm] → H+ [mitochondrion] + pyruvate [mitochondrion]. pyruvate transport, encoded by (MPC1 and MPC3) or (MPC1 and MPC2).
- 2-oxoglutarate + L-alanine ⇌ L-glutamate + pyruvate in the cytoplasm. L-Alanine:2-oxoglutarate aminotransferase (EC 2.6.1.2), encoded by ALT2. NOTES: added after new annotation (PR #142)
- 4-methylthio-2-oxobutanoate + L-glutamate → 2-oxoglutarate + L-methionine in the cytoplasm. 2-keto-4-methylthiobutyrate transamination, encoded by BAT1 or BAT2 or ARO8 or ARO9.
- 2-oxoadipic acid [mitochondrion] + 2-oxoglutarate [cytoplasm] ⇌ 2-oxoadipic acid [cytoplasm] + 2-oxoglutarate [mitochondrion]. 2-oxoadipate and 2-oxoglutarate transport, encoded by ODC2 or ODC1.
- 2-oxoglutarate [cytoplasm] + citrate [mitochondrion] ⇌ 2-oxoglutarate [mitochondrion] + citrate [cytoplasm]. AKG transporter, mitochonrial, encoded by YHM2.
- (S)-malate [cytoplasm] + 2-oxoglutarate [mitochondrion] → (S)-malate [mitochondrion] + 2-oxoglutarate [cytoplasm]. oxoglutarate/malate exchange, encoded by ODC2 or ODC1.
- (S)-malate [mitochondrion] + citrate [cytoplasm] ⇌ (S)-malate [cytoplasm] + citrate [mitochondrion]. citrate transport, encoded by CTP1.
- (S)-malate [extracellular] + 2-oxoglutarate [cytoplasm] ⇌ (S)-malate [cytoplasm] + 2-oxoglutarate [extracellular]. alpha-ketoglutarate/malate transporter, no gene assigned.
- (S)-malate [cytoplasm] + citrate [peroxisome] ⇌ (S)-malate [peroxisome] + citrate [cytoplasm]. citrate/malate antiport, no gene assigned.
- (S)-malate [peroxisome] + oxaloacetate [cytoplasm] ⇌ (S)-malate [cytoplasm] + oxaloacetate [peroxisome]. malate/oxaloacetate shuttle, no gene assigned.
- (S)-malate [extracellular] ⇌ (S)-malate [cytoplasm]. L-malate transport, no gene assigned.
- citrate [cytoplasm] + phosphoenolpyruvate [mitochondrion] ⇌ citrate [mitochondrion] + phosphoenolpyruvate [cytoplasm]. citrate transport, encoded by CTP1.
- citrate [cytoplasm] + isocitrate [mitochondrion] ⇌ citrate [mitochondrion] + isocitrate [cytoplasm]. citrate transport, encoded by CTP1.
- citrate ⇌ isocitrate in the mitochondrion. citrate hydroxymutase (EC 4.2.1.-), encoded by ACO2. NOTES: added after new annotation (PR #142)
- citrate [cytoplasm] + isocitrate [peroxisome] ⇌ citrate [peroxisome] + isocitrate [cytoplasm]. citrate/isocitrate antiport, no gene assigned.
- H+ [extracellular] + phosphoenolpyruvate [extracellular] ⇌ H+ [cytoplasm] + phosphoenolpyruvate [cytoplasm]. Phosphoenolpyruvate transport in via proton symport, no gene assigned. NOTES: added after the Biolog update (PR #149); seed:rxn05630;phosphoenolpyruvate_P Source
- citrate [extracellular] ⇌ citrate [cytoplasm]. citrate transport, no gene assigned.
- 2-oxoglutarate [extracellular] ⇌ 2-oxoglutarate [cytoplasm]. 2-oxoglutarate transport, no gene assigned.
- 2-oxoglutarate [cytoplasm] ⇌ 2-oxoglutarate [nucleus]. 2-oxoglutarate transport, no gene assigned.
- 2-oxoglutarate [cytoplasm] ⇌ 2-oxoglutarate [peroxisome]. AKG transporter, peroxisome, no gene assigned.
- H2O + 2-Oxoglutaramate ⇌ 2-oxoglutarate + ammonium in the cytoplasm. Monoamide of a dicarboxylic acid amidohydrolase (EC 3.5.1.3), encoded by NIT3. NOTES: added after new annotation (PR #142)
- 2-oxobutanoate + L-glutamate ⇌ 2-oxoglutarate + 2-aminobutanoate in the cytoplasm. 2-aminobutanoate:2-oxoglutarate aminotransferase (EC 2.6.1.42), no gene assigned. NOTES: added after the Biolog update (PR #149); bigg:RE2034C;2-aminobutanoate_N Source
- NAD + 2-hydroxyglutarate ⇌ 2-oxoglutarate + H+ + NADH in the cytoplasm. phosphoglycerate dehydrogenase (EC 1.1.1.95), no gene assigned. NOTES: metabolites observed in metabolomics data (PR #156)
- 2-oxoglutarate + beta-alanine ⇌ L-glutamate + 3-oxopropanoate in the cytoplasm. beta-alanine:2-oxoglutarate aminotransferase (EC 2.6.1.19, 2.6.1.55), no gene assigned. NOTES: metabolites observed in metabolomics data (PR #156)
- L-aspartate [mitochondrion] + L-glutamate [cytoplasm] → L-aspartate [cytoplasm] + L-glutamate [mitochondrion]. aspartate-glutamate transporter, encoded by AGC1.
- H+ [extracellular] + L-aspartate [extracellular] ⇌ H+ [cytoplasm] + L-aspartate [cytoplasm]. L-aspartate transport, encoded by GAP1 or DIP5.
- L-aspartate [cytoplasm] + L-glutamate [peroxisome] ⇌ L-aspartate [peroxisome] + L-glutamate [cytoplasm]. aspartate-glutamate transporter, no gene assigned.
- L-glutamate [cytoplasm] → L-glutamate [mitochondrion]. L-glutamate transport, encoded by AGC1.
- H+ [extracellular] + L-glutamate [extracellular] ⇌ H+ [cytoplasm] + L-glutamate [cytoplasm]. L-glutamate transport, encoded by AGP1 or GAP1 or DIP5.
- L-glutamate [cytoplasm] ⇌ L-glutamate [nucleus]. L-glutamate transport, no gene assigned.
- glyceraldehyde 3-phosphate + L-glutamine + aldehydo-D-ribose 5-phosphate ⇌ H+ + 3 H2O + L-glutamate + phosphate + pyridoxal 5'-phosphate in the cytoplasm. D-ribose 5-phosphate,D-glyceraldehyde 3-phosphate pyridoxal 5-phosphate-lyase (glutamine-hydrolyzing) (EC 4.3.3.6, 3.5.1.2), encoded by SNO3 or SNO2. NOTES: added after new annotation (PR #142)
- D-ribulose 5-phosphate + glyceraldehyde 3-phosphate + L-glutamine ⇌ H+ + 3 H2O + L-glutamate + phosphate + pyridoxal 5'-phosphate in the cytoplasm. D-ribulose 5-phosphate,D-glyceraldehyde 3-phosphate pyridoxal 5-phosphate-lyase (EC 4.3.3.6, 3.5.1.2), encoded by SNZ3 or SNZ2. NOTES: added after new annotation (PR #142)
- CoA + NAD + 3-oxopropanoate → acetyl-CoA + CO2 + NADH in the cytoplasm. 3-Oxopropanoate:NAD+ oxidoreductase (decarboxylating, CoA-acetylating) (EC 1.2.1.-, 1.2.1.18, 1.2.1.27), no gene assigned. NOTES: metabolites observed in metabolomics data (PR #156)
- 2-methylbutanol + acetyl-CoA → 2-methylbutyl acetate + CoA in the cytoplasm. alcohol acetyltransferase (2-methylbutanol) (EC 2.3.1.84), encoded by ATF2 or ATF1.
- 2-methylbutyl acetate [cytoplasm] → 2-methylbutyl acetate [extracellular]. 2-methylbutyl transport, no gene assigned.
- acetyl-CoA + ethanol → CoA + ethyl acetate in the cytoplasm. alcohol acetyltransferase (ethanol) (EC 2.3.1.84), encoded by ATF2 or ATF1.
- ethyl acetate + H2O → acetate + ethanol + H+ in the cytoplasm. ethyl acetate-hydrolyzing esterase (EC 3.1.-.-), encoded by IAH1.
- acetate [cytoplasm] ⇌ acetate [extracellular]. acetate transport, encoded by ADY2.
- acetate [cytoplasm] ⇌ acetate [nucleus]. acetate transport, no gene assigned.
- H2O + N(alpha)-acetyl-L-methionine ⇌ acetate + L-methionine in the cytoplasm. N-Acyl-Aliphatic-L-Amino Acid Amidohydrolase (EC 3.5.1.14), no gene assigned. NOTES: added after the Biolog update (PR #149); bigg:RE2640C;N(alpha)-acetyl-L-methionine_S Source
- acetate + H+ + Hydroquinone → H2O + 4-hydroxyphenyl acetate in the cytoplasm. Carboxylic ester hydrolases (EC 3.1.1.-, 3.1.1.2), no gene assigned. NOTES: metabolites observed in metabolomics data (PR #156)
- acetate [cytoplasm] ⇌ acetate [endoplasmic reticulum]. acetate transport, no gene assigned. NOTES: added after Gapfilling (PR #185); MNXR95431
- H+ [extracellular] + L-methionine [extracellular] ⇌ H+ [cytoplasm] + L-methionine [cytoplasm]. L-methionine transport, encoded by BAP2 or AGP1 or BAP3 or GNP1 or MUP1 or MUP3 or GAP1.
- H2O + L-methionine + TRX1 disulphide ⇌ TRX1 + L-methionine (S)-S-oxide in the cytoplasm. L-methionine:thioredoxin-disulfide S-oxidoreductase (EC 1.8.4.11), encoded by MXR1. NOTES: added after new annotation (PR #142)
- hydrogen peroxide + TRX1 → 2 H2O + TRX1 disulphide in the cytoplasm. hydrogen peroxide reductase (thioredoxin) (EC 1.11.1.15), encoded by (TSA2 and TRX2) or (TSA2 and TRX1).
- TRX1 disulphide [cytoplasm] ⇌ TRX1 disulphide [peroxisome]. oxidized thioredoxin transport, no gene assigned.
- H2O + L-methionine + TRX1 disulphide ⇌ TRX1 + L-Methionine S-oxide in the cytoplasm. L-methionine:oxidized-thioredoxin S-oxidoreductase (EC 1.8.4.14), encoded by YKL069W. NOTES: added after new annotation (PR #142)
- ATP + TRX1 → dATP + H2O + TRX1 disulphide in the cytoplasm. ribonucleoside-triphosphate reductase (ATP), encoded by TRX2.
- dATP + H+ + H2O → ammonium + dITP in the cytoplasm. dATP deamination, no gene assigned.
- dATP + H2O → dAMP + diphosphate + H+ in the cytoplasm. Inosine triphosphate pyrophosphatase (ITPase) (Inosine triphosphatase) (EC 3.6.1.9) (Hydroxylaminopurine sensitivity protein 1) (Non-canonical purine NTP pyrophosphatase) (Non-standard purine NTP pyrophosphatase) (Nucleoside-triphosphate diphosphatase) (Nucleoside-triphosphate pyrophosphatase) (NTPase), encoded by HAM1. NOTES: added after new annotation (PR #142)
- dAMP + H2O → 2'-deoxyadenosine + phosphate in the cytoplasm. 5'-nucleotidase (dAMP), no gene assigned.
- ATP + dAMP ⇌ ADP + dADP in the cytoplasm. deoxyadenylate kinase, encoded by FAP7.
- dADP [cytoplasm] ⇌ dADP [nucleus]. dADP transport, no gene assigned.
- dADP + H+ + H2O → ammonium + dIDP in the cytoplasm. dADP deamination, no gene assigned.
- 0.0036 dAMP + 0.0024 dCMP + 0.0024 dGMP + 0.0036 dTMP → DNA in the cytoplasm. DNA pseudoreaction, no gene assigned.
- dATP + H2O → dADP + H+ + phosphate in the cytoplasm. Endopolyphosphatase (EC 3.6.1.10) (Deoxyadenosine triphosphate phosphohydrolase) (dATP phosphohydrolase) (EC 3.6.1.-) (Exopolyphosphatase) (EC 3.6.1.11) (Phosphate metabolism protein 5), encoded by PPN1. NOTES: added after new annotation (PR #142)
- TRX1 disulphide [cytoplasm] ⇌ TRX1 disulphide [nucleus]. TRX1 disulphide transport, no gene assigned. NOTES: added after Gapfilling (PR #185); MNXR104921
- CTP + TRX1 → dCTP + H2O + TRX1 disulphide in the cytoplasm. ribonucleoside-triphosphate reductase (CTP), encoded by TRX2.
- GTP + TRX1 → dGTP + H2O + TRX1 disulphide in the cytoplasm. ribonucleoside-triphosphate reductase (GTP), encoded by TRX2.
- dGTP + H2O → dGDP + H+ + phosphate in the cytoplasm. nucleoside-triphosphatase (dGTP), no gene assigned.
- dGDP [cytoplasm] ⇌ dGDP [nucleus]. dGDP transport, no gene assigned.
- dGDP + H2O → dGMP + H+ + phosphate in the cytoplasm. nucleoside-diphosphatase (dGDP), no gene assigned.
- dGMP + H2O → 2'-deoxyguanosine + phosphate in the cytoplasm. 5'-nucleotidase (dGMP), no gene assigned.
- dGTP + H2O → dGMP + diphosphate + H+ in the cytoplasm. 2'-Deoxyguanosine 5'-triphosphate diphosphohydrolase (EC 3.6.1.9), encoded by HAM1. NOTES: added after new annotation (PR #142)
- UTP + TRX1 → dUTP + H2O + TRX1 disulphide in the cytoplasm. ribonucleoside-triphosphate reductase (UTP), encoded by TRX2.
- TRX1 [cytoplasm] ⇌ TRX1 [peroxisome]. reduced thioredoxin transport, no gene assigned.
- L-Methionine S-oxide [extracellular] ⇌ L-Methionine S-oxide [cytoplasm]. L-methionine S-oxide transport via diffusion (extracellular), no gene assigned. NOTES: added after the Biolog update (PR #149); seed:rxn08915;L-Methionine S-oxide_S Source
- L-methionine [cytoplasm] ⇌ L-methionine [vacuole]. L-methionine transport, vacuoluar, no gene assigned. NOTES: added after the Biolog update (PR #149); L-methionine_N Source
- H2O + Met-Ala ⇌ L-methionine + L-alanine in the vacuole. Methionine aminopeptidase 2 (MAP 2) (MetAP 2) (EC 3.4.11.18) (Peptidase M), encoded by MAP2 or MAP1. NOTES: added after new annotation (PR #142)
- H2O + Ala-Gly ⇌ L-alanine + L-glycine in the vacuole. Vacuolar aminopeptidase 1 (EC 3.4.11.22) (Aminopeptidase yscI) (Leucine aminopeptidase IV) (LAPIV) (Lysosomal aminopeptidase III) (Polypeptidase) (Vacuolar aminopeptidase I), encoded by APE1. NOTES: added after new annotation (PR #142)
- H2O + Ala-Leu ⇌ L-leucine + L-alanine in the vacuole. Vacuolar aminopeptidase 1 (EC 3.4.11.22) (Aminopeptidase yscI) (Leucine aminopeptidase IV) (LAPIV) (Lysosomal aminopeptidase III) (Polypeptidase) (Vacuolar aminopeptidase I), encoded by APE1. NOTES: added after new annotation (PR #142)
- H+ [cytoplasm] + L-alanine [cytoplasm] ⇌ H+ [vacuole] + L-alanine [vacuole]. L-alanine transport in via proton symport, no gene assigned. NOTES: added after the Biolog update (PR #149); rhea:29443;L-alanine_N Source
- H+ [cytoplasm] + L-glycine [cytoplasm] ⇌ H+ [vacuole] + L-glycine [vacuole]. Glycine transport (vacuole), no gene assigned. NOTES: added after the Biolog update (PR #149); rhea:28899;L-glycine_N Source
- ethanol [cytoplasm] ⇌ ethanol [extracellular]. ethanol transport, no gene assigned.
- ethanol [cytoplasm] ⇌ ethanol [mitochondrion]. ethanol transport, mitochondrial, no gene assigned.
- ethyl acetate [cytoplasm] → ethyl acetate [extracellular]. acetic ester transport, no gene assigned.
- acetyl-CoA + isoamylol → CoA + isoamyl acetate in the cytoplasm. alcohol acetyltransferase (isoamyl alcohol) (EC 2.3.1.84), encoded by ATF2 or ATF1.
- H2O + isoamyl acetate → acetate + H+ + isoamylol in the cytoplasm. isoamyl acetate-hydrolyzing esterase (EC 3.1.-.-), encoded by IAH1.
- isoamylol [cytoplasm] ⇌ isoamylol [extracellular]. isoamyl alcohol transport, no gene assigned.
- isoamylol [cytoplasm] ⇌ isoamylol [mitochondrion]. isoamyl alcohol transport, no gene assigned.
- isoamyl acetate [cytoplasm] → isoamyl acetate [extracellular]. isoamyl acetate transport, no gene assigned.
- acetyl-CoA + isobutanol → CoA + isobutyl acetate in the cytoplasm. alcohol acetyltransferase (isobutyl alcohol) (EC 2.3.1.84), encoded by ATF2 or ATF1.
- H2O + isobutyl acetate → acetate + H+ + isobutanol in the cytoplasm. isobutyl acetate-hydrolyzing esterase (EC 3.1.-.-), encoded by IAH1.
- isobutanol [cytoplasm] ⇌ isobutanol [extracellular]. isobutyl alcohol transport, no gene assigned.
- isobutanol [cytoplasm] ⇌ isobutanol [mitochondrion]. isobutyl alcohol transport, no gene assigned.
- isobutyl acetate [cytoplasm] → isobutyl acetate [extracellular]. isobutyl acetate transport, no gene assigned.
- 2-phenylethanol + acetyl-CoA → CoA + phenethyl acetate in the cytoplasm. alcohol acetyltransferase (phenylethanol alcohol) (EC 2.3.1.84), encoded by ATF2 or ATF1.
- phenethyl acetate [cytoplasm] → phenethyl acetate [extracellular]. phenethyl acetate transport, no gene assigned.
- acetyl-CoA + L-serine → CoA + O-acetyl-L-serine in the cytoplasm. serine O-acetyltransferase, encoded by (NAT1 and NAT2 and ARD1) or (NAT1 and NAT2).
- O-acetyl-L-serine [cytoplasm] ⇌ O-acetyl-L-serine [mitochondrion]. O-acetyl-L-serine transport, no gene assigned. NOTES: added after Gapfilling (PR #185); MNXR95416
- O-acetyl-L-serine + hydrogen sulfide ⇌ acetate + L-cysteine in the mitochondrion. O3-acetyl-L-serine:hydrogen-sulfide 2-amino-2-carboxyethyltransferase; O3-acetyl-L-serine acetate-lyase (adding hydrogen sulfide) (EC 2.5.1.47), encoded by MCY1. NOTES: added after new annotation (PR #142)
- (sulfur carrier)-H + L-cysteine ⇌ L-alanine + (sulfur carrier)-SH in the mitochondrion. L-cysteine:sulfur-acceptor sulfurtransferase (EC 2.8.1.7), encoded by NFS1. NOTES: added after new annotation (PR #142)
- L-alanine [mitochondrion] → L-alanine [cytoplasm]. L-alanine transport, no gene assigned.
- L-alanine + pimeloyl-CoA → 8-amino-7-oxononanoate + CO2 + CoA + 4 H+ in the cytoplasm. 8-amino-7-oxononanoate synthase, encoded by YAR069W-A or YHR214W-F.
- H+ [extracellular] + L-alanine [extracellular] ⇌ H+ [cytoplasm] + L-alanine [cytoplasm]. L-alanine transport, encoded by BAP2 or AGP1 or BAP3 or GAP1 or TAT2 or PUT4 or DIP5.
- acetyl-CoA [cytoplasm] ⇌ acetyl-CoA [nucleus]. acetyl-CoA transport, no gene assigned.
- acetyl-CoA + spermine → CoA + H+ + N(1)-acetylspermine in the cytoplasm. diamine transaminase, encoded by PAA1.
- acetyl-CoA + spermidine → CoA + H+ + N(1)-acetylspermidine in the cytoplasm. spermidine acetyltransferase, no gene assigned.
- acetyl-CoA + [protein]-L-lysine ⇌ CoA + H+ + [protein]-N(6)-acetyl-L-lysine in the cytoplasm. D-amino-acid N-acetyltransferase HPA3 (DNT) (EC 2.3.1.36) (EC 2.3.1.48) (Histone and other protein acetyltransferase 3), encoded by HPA3. NOTES: added after new annotation (PR #142)
- CoA + H+ + N-acetyl-L-cysteine ⇌ acetyl-CoA + L-cysteine in the cytoplasm. Amino-Acid N-Acetyltransferase, no gene assigned. NOTES: added after the Biolog update (PR #149); bigg:RE2223M;N-acetyl-L-cysteine_S Source
- H+ [extracellular] + L-cysteine [extracellular] ⇌ H+ [cytoplasm] + L-cysteine [cytoplasm]. L-cystine transport, encoded by BAP2 or TAT1 or AGP1 or BAP3 or GNP1 or GAP1 or TAT2.
- H+ + L-cysteine + L-glycine + O-acetyl-L-homoserine + ribose-5-phosphate → 4-methyl-5-(2-phosphonooxyethyl)thiazole + acetate + ammonium + CO2 + gamma-aminobutyrate + 3 H2O + pyruvate in the cytoplasm. thiazole phosphate synthesis (ribose 5-phosphate), no gene assigned.
- gamma-aminobutyrate [cytoplasm] ⇌ gamma-aminobutyrate [mitochondrion]. 4-aminobutyrate transport, no gene assigned.
- 4-aminobutanal + H2O + NADP(+) ⇌ gamma-aminobutyrate + 2 H+ + NADPH in the cytoplasm. 4-Aminobutyraldehyde:NAD+ oxidoreductase (EC 1.2.1.3), encoded by HFD1. NOTES: added after new annotation (PR #142)
- H+ + 2 pyruvate → CO2 + (2S)-2-acetolactate in the cytoplasm. pyruvate:pyruvate acetaldehydetransferase (decarboxylating); (S)-2-acetolactate pyruvate-lyase (carboxylating) (EC 2.2.1.6), no gene assigned. NOTES: metabolites observed in metabolomics data (PR #156)
- NADP(+) + (R)-2,3-dihydroxy-3-methylbutanoate ⇌ H+ + NADPH + (2S)-2-acetolactate in the cytoplasm. (R)-2,3-dihydroxy-3-methylbutanoate:NADP+ oxidoreductase (isomerizing) (EC 1.1.1.383, 1.1.1.86), no gene assigned. NOTES: metabolites observed in metabolomics data (PR #156)
- D-xylulose 5-phosphate + H+ + L-cysteine + L-glycine + O-acetyl-L-homoserine → 4-methyl-5-(2-phosphonooxyethyl)thiazole + acetate + ammonium + CO2 + gamma-aminobutyrate + 3 H2O + pyruvate in the cytoplasm. thiazole phosphate synthesis (xylulose 5-phosphate), no gene assigned.
- H2O + L-cysteinylglycine ⇌ L-cysteine + L-glycine in the cytoplasm. L-cysteinylglycine dipeptidase (EC 3.4.13.-), encoded by DUG1. NOTES: added after new annotation (PR #142)
- H+ [extracellular] + L-glycine [extracellular] ⇌ H+ [cytoplasm] + L-glycine [cytoplasm]. glycine transport, encoded by AGP1 or GAP1 or TAT2 or PUT4 or DIP5.
- L-glycine [cytoplasm] ⇌ L-glycine [mitochondrion]. glycine transport, encoded by YMC1.
- H2O + R-S-Cysteinylglycine ⇌ L-glycine + S-Substituted L-cysteine in the cytoplasm. Cys-Gly metallodipeptidase DUG1 (EC 3.4.13.-) (Deficient in utilization of glutathione protein 1) (GSH degradosomal complex subunit DUG1), encoded by DUG1. NOTES: added after new annotation (PR #142)
- L-glycine + NAD + Sulfur donor ⇌ 3 H2O + nicotinamide + ADP-5-ethyl-4-methylthiazole-2-carboxylate in the cytoplasm. Thiamine thiazole synthase (Thiazole biosynthetic enzyme), encoded by THI4. NOTES: added after new annotation (PR #142)
- nicotinamide + S-adenosyl-L-methionine → 1-methylnicotinamide + S-adenosyl-L-homocysteine in the cytoplasm. nicotinamide N-methyltransferase (EC 2.1.1.-), encoded by NNT1.
- S-adenosyl-L-homocysteine [cytoplasm] ⇌ S-adenosyl-L-homocysteine [mitochondrion]. S-adenosyl-L-homocysteine transport, no gene assigned.
- S-adenosyl-L-homocysteine [cytoplasm] ⇌ S-adenosyl-L-homocysteine [endoplasmic reticulum membrane]. S-adenosyl-L-homocysteine transport, cytoplasm-ER membrane, no gene assigned.
- S-adenosyl-L-methionine + [cytochrome c]-L-lysine ⇌ H+ + S-adenosyl-L-homocysteine + [cytochrome c]-N6-methyl-L-lysine in the cytoplasm. Cytochrome c lysine N-methyltransferase 1 (EC 2.1.1.59), encoded by CTM1. NOTES: added after new annotation (PR #142)
- S-adenosyl-L-methionine + Protein C-terminal S-farnesyl-L-cysteine ⇌ S-adenosyl-L-homocysteine + Protein C-terminal S-farnesyl-L-cysteine methyl ester in the cytoplasm. S-Adenosyl-L-methionine:protein-C-terminal-S-farnesyl-L-cysteine O-methyltransferase (EC 2.1.1.100), encoded by STE14. NOTES: added after new annotation (PR #142)
- nicotinamide [cytoplasm] ⇌ nicotinamide [nucleus]. nicotinamide diffusion, no gene assigned.
- H2O + L-glycine + oxygen → ammonium + glyoxylate + hydrogen peroxide in the cytoplasm. "glycine:oxygen oxidoreductase (deaminating);Aminoacetic acid:oxygen oxidoreductase (deaminating)" (EC 1.4.3.19, 1.4.3.3), encoded by G8BN28_TETPH.
- glyoxylate [cytoplasm] ⇌ glyoxylate [extracellular]. glyoxylate transport, encoded by AQR1.
- glyoxylate [cytoplasm] ⇌ glyoxylate [peroxisome]. glyoxylate transport, no gene assigned.
- NAD + glycolate ⇌ glyoxylate + H+ + NADH in the cytoplasm. Glycolate:NAD+ oxidoreductase (EC 1.1.1.26), encoded by GOR1. NOTES: added after new annotation (PR #142)
- 3-oxalomalate(3-) ⇌ glyoxylate + oxaloacetate in the cytoplasm. 3-oxalomalate glyoxylate-lyase (oxaloacetate-forming) (EC 4.1.3.13), no gene assigned. NOTES: added after the Biolog update (PR #149); rhea:22032;3-oxalomalate(3-)_C Source
- 2-hydroxyglutarate ⇌ glyoxylate + 3 H+ + propionyl-CoA in the cytoplasm. seed:rxn00681, no gene assigned. NOTES: metabolites observed in metabolomics data (PR #156)
- glyoxylate + H2O + propionyl-CoA → CoA + H+ + (2R,3S)-3-methylmalate in the cytoplasm. malate/beta-methylmalate synthase (EC 2.3.3.-), no gene assigned. NOTES: metabolites observed in metabolomics data (PR #156)
- NAD + (2R,3S)-3-methylmalate → 2-oxobutanoate + CO2 + NADH in the cytoplasm. (2R,3S)-3-methylmalate:NAD+ oxidoreductase (EC 1.1.1.-, 1.1.1.85), no gene assigned. NOTES: metabolites observed in metabolomics data (PR #156)
- 2-oxobutanoate [cytoplasm] ⇌ 2-oxobutanoate [mitochondrion]. 2-oxobutanoate transporter, no gene assigned.
- H2O + O-succinyl-L-homoserine ⇌ 2-oxobutanoate + ammonium + H+ + succinate in the cytoplasm. O-Succinyl-L-homoserine succinate-lyase (deaminating; 2-oxobutanoate-forming) (EC 2.5.1.48), encoded by YLL058W or YML082W. NOTES: added after new annotation (PR #142)
- FADH2 + fumarate ⇌ FAD + succinate in the cytoplasm. soluble fumarate reductase (EC 1.3.1.6), encoded by FRD1.
- FMNH2 + fumarate ⇌ FMN + succinate in the cytoplasm. fumarate reductase (FMN) (EC 1.3.1.6), encoded by FRD1.
- FMN + H2O ⇌ phosphate + riboflavin in the cytoplasm. riboflavin-5-phosphate phosphohydrolase (EC 3.1.3.2), encoded by DIA3. NOTES: added after new annotation (PR #142)
- riboflavin [cytoplasm] → riboflavin [mitochondrion]. riboflavin transport, no gene assigned.
- 0.00019 CoA + 0.00099 riboflavin → cofactor in the cytoplasm. cofactor pseudoreaction, no gene assigned. NOTES:added for BiomassUpdate (PR #174)
- fumarate [mitochondrion] + succinate [cytoplasm] → fumarate [cytoplasm] + succinate [mitochondrion]. succinate-fumarate transport, encoded by SFC1.
- fumarate [extracellular] ⇌ fumarate [cytoplasm]. formate transport, no gene assigned.
- FADH2 + fumarate ⇌ FAD + succinate in the mitochondrion. fumarate reductase (EC 1.3.1.6), encoded by FRD1.
- NAD + succinate ⇌ fumarate + H+ + NADH in the mitochondrion. succinate:NAD+ oxidoreductase (EC 1.3.1.6), encoded by OSM1. NOTES: added after new annotation (PR #142)
- succinate [extracellular] ⇌ succinate [cytoplasm]. succinate transport, no gene assigned.
- hydrogen sulfide + O-succinyl-L-homoserine ⇌ L-homocysteine + succinate in the cytoplasm. O4-succinyl-L-homoserine:hydrogen sulfide S-(3-amino-3-carboxypropyl)transferase; O-succinyl-L-homoserine succinate-lyase (adding hydrogen sulfide) (EC 2.5.1.-, 2.5.1.48), encoded by STR2 or YLL058W or YML082W. NOTES: added after the Biolog update (PR #149); rhea:27826;L-methionine_N Source
- ATP [cytoplasm] + H2O [cytoplasm] + propionyl-CoA [cytoplasm] → ADP [mitochondrion] + H+ [mitochondrion] + phosphate [mitochondrion] + propionyl-CoA [mitochondrion]. propionyl-CoA transport, no gene assigned. NOTES: added after Gapfilling (PR #185); MNXR106312
- H+ [cytoplasm] + oxaloacetate [cytoplasm] → H+ [mitochondrion] + oxaloacetate [mitochondrion]. oxaloacetate transport, encoded by OAC1.
- oxaloacetate [cytoplasm] ⇌ oxaloacetate [extracellular]. oxaloacetate transport, no gene assigned.
- CoA + NADP(+) + 3-oxopropanoate → acetyl-CoA + CO2 + NADPH in the cytoplasm. 3-Oxopropanoate:NADP+ oxidoreductase (decarboxylating, CoA-acetylating) (EC 1.2.1.-, 1.2.1.18), no gene assigned. NOTES: metabolites observed in metabolomics data (PR #156)
- H+ + 3-oxopropanoate → acetaldehyde + CO2 in the cytoplasm. 3-oxopropanoate carboxy-lyase (EC 4.1.1.-, 4.2.1.155), no gene assigned. NOTES: metabolites observed in metabolomics data (PR #156)
- acetaldehyde [mitochondrion] ⇌ acetaldehyde [cytoplasm]. acetaldehyde transport, no gene assigned.
- acetaldehyde [extracellular] ⇌ acetaldehyde [cytoplasm]. acetaldehyde transport, no gene assigned.
- 2-deoxy-D-ribose 5-phosphate ⇌ acetaldehyde + glyceraldehyde 3-phosphate in the cytoplasm. 2-deoxy-D-ribose-5-phosphate acetaldehyde-lyase (D-glyceraldehyde-3-phosphate-forming) (EC 4.1.2.4), no gene assigned.
- H+ [extracellular] + 2-aminobutanoate [extracellular] ⇌ H+ [cytoplasm] + 2-aminobutanoate [cytoplasm]. 2-aminobutyrate transport, no gene assigned. NOTES: added after the Biolog update (PR #149); 2-aminobutanoate_N Source
- 4-hydroxybenzoyl-CoA + H2O → 4-hydroxybenzoate + CoA + H+ in the mitochondrion. 4-hydroxybenzoate formation, no gene assigned.
- 4-hydroxybenzoate [cytoplasm] ⇌ 4-hydroxybenzoate [mitochondrion]. 4-hydroxybenzoate transport, no gene assigned.
- 4-diphospho-1D-myo-inositol pentakisphosphate + H2O ⇌ 2 H+ + myo-inositol hexakisphosphate + phosphate in the cytoplasm. 4PP-IP5 depyrophosphorylation to IP6 (EC 2.7.4.21, 2.7.4.24, 3.6.1.52, 3.6.1.60), encoded by VIP1 or DDP1.
- 6-diphospho-1D-myo-inositol pentakisphosphate + H2O ⇌ 2 H+ + myo-inositol hexakisphosphate + phosphate in the cytoplasm. 6PP-IP5 depyrophosphorylation to IP6 (EC 2.7.4.21, 2.7.4.24, 3.6.1.52, 3.6.1.60), encoded by VIP1 or DDP1.
- myo-inositol hexakisphosphate [cytoplasm] ⇌ myo-inositol hexakisphosphate [nucleus]. inositol hexakisphosphate transport, no gene assigned.
- myo-inositol hexakisphosphate [extracellular] ⇌ myo-inositol hexakisphosphate [cytoplasm]. myo-inositol phosphate transport via diffusion (extracellular to periplasm), no gene assigned. NOTES: added after the Biolog update (PR #149); seed:rxn08925;myo-inositol hexakisphosphate_P Source
- 5-diphospho-1D-myo-inositol pentakisphosphate + H2O → 2 H+ + myo-inositol hexakisphosphate + phosphate in the cytoplasm. 5-diphosphoinositol-1,2,3,4,6-pentakisphosphate diphosphohydrolase (EC 3.6.1.52, 3.6.1.60), encoded by DDP1.
- S-methyl-5-thio-alpha-D-ribose 1-phosphate ⇌ S-methyl-5-thio-D-ribulose 1-phosphate in the cytoplasm. 5-methylthioribose-1-phosphate isomerase, encoded by MRI1.
- S-methyl-5-thio-D-ribulose 1-phosphate → 5-(methylsulfanyl)-2,3-dioxopentyl phosphate + H2O in the cytoplasm. 5-methylthio-5-deoxy-D-ribulose 1-phosphate dehydratase, encoded by MDE1.
- 5-diphospho-1D-myo-inositol pentakisphosphate + 2 H+ + phosphate ⇌ 4,5-bis(diphospho)-1D-myo-inositol tetrakisphosphate + H2O in the cytoplasm. 5PP-IP5 pyrophosphorylation to 4,5-PP2-IP4 (EC 2.7.4.21, 2.7.4.24), encoded by VIP1.
- 5-diphospho-1D-myo-inositol pentakisphosphate + 2 H+ + phosphate ⇌ 5,6-bis(diphospho)-1D-myo-inositol tetrakisphosphate + H2O in the cytoplasm. 5PP-IP5 pyrophosphorylation to 5,6-PP2-IP4 (EC 2.7.4.21, 2.7.4.24), encoded by VIP1.
- 5,6-bis(diphospho)-1D-myo-inositol tetrakisphosphate + 3 H2O → 6 H+ + myo-inositol 1,3,4,5,6-pentakisphosphate + 3 phosphate in the cytoplasm. diphosphoinositol-1,3,4,6-tetrakisphosphate diphosphohydrolase (EC 3.6.1.52, 3.6.1.60), encoded by DDP1.
- myo-inositol 1,3,4,5,6-pentakisphosphate [cytoplasm] ⇌ myo-inositol 1,3,4,5,6-pentakisphosphate [nucleus]. 1D-myo-inositol 1,3,4,5,6-pentakisphosphate diffusion, no gene assigned.
- CoA + H2O → adenosine 3',5'-bismonophosphate + 2 H+ + pantetheine 4'-phosphate in the mitochondrion. acyl carrier protein synthase (EC 2.7.8.7), encoded by PPT2.
- pantetheine 4'-phosphate [cytoplasm] ⇌ pantetheine 4'-phosphate [mitochondrion]. panthetheine 4'-phosphate transport, no gene assigned.
- ATP + H+ + pantetheine 4'-phosphate → 3'-dephospho-CoA + diphosphate in the mitochondrion. panthetheine-phosphate adenylyltransferase, no gene assigned.
- geranylgeranyl diphosphate + isopentenyl diphosphate → diphosphate + pentaprenyl diphosphate in the cytoplasm. geranylgeranyltranstransferase, no gene assigned.
- pentaprenyl diphosphate [cytoplasm] ⇌ pentaprenyl diphosphate [mitochondrion]. pentaprenyl diphosphate transport, no gene assigned.
- 2 glutathione + hydrogen peroxide ⇌ glutathione disulfide + 2 H2O in the mitochondrion. glutathione peroxidase, mitochondria, encoded by GRX5.
- CoA + L-2-amino-3-oxobutanoate → acetyl-CoA + L-glycine in the cytoplasm. glycine C-acetyltransferase, no gene assigned.
- heme o + NADH + oxygen → H2O + heme a + NAD in the mitochondrion. heme O monooxygenase (EC 1.18.1.6), encoded by COX15 or (ARH1 and YAH1).
- heme a [mitochondrion] ⇌ heme a [cytoplasm]. heme a transport, no gene assigned.
- H2O + L-asparagine → ammonium + L-aspartate in the extracellular. L-asparaginase (EC 3.5.1.1), encoded by ASP3-1 or ASP3-2 or ASP3-3 or ASP3-4.
- (S)-lactaldehyde + H2O + NAD → (S)-lactate + 2 H+ + NADH in the cytoplasm. lactaldehyde dehydrogenase, encoded by Tetrapisispora_phaffii@Seq_3684 or GRE2.
- H2O + leukotriene A4 ⇌ (5S,6S)-di-HETE in the cytoplasm. leukotriene A4 hydrolase (EC 3.3.2.6), encoded by LAP2.
- H2O + leukotriene A4 ⇌ (5S,6S)-di-HETE in the nucleus. leukotriene A4 hydrolase (EC 3.3.2.6), encoded by LAP2.
- H2O + leukotriene A4 ⇌ Delta(6)-trans,Delta(8)-cis-leukotriene B4 in the cytoplasm. leukotriene A4 hydrolase (EC 3.3.2.6), encoded by LAP2.
- H2O + leukotriene A4 ⇌ Delta(6)-trans,Delta(8)-cis-leukotriene B4 in the nucleus. leukotriene A4 hydrolase (EC 3.3.2.6), encoded by LAP2.
- H2O + leukotriene A4 ⇌ leukotriene B4 in the cytoplasm. leukotriene A4 hydrolase (EC 3.3.2.6), encoded by LAP2.
- H2O + leukotriene A4 ⇌ leukotriene B4 in the nucleus. leukotriene A4 hydrolase (EC 3.3.2.6), encoded by LAP2.
- H+ [cytoplasm] + NADH [cytoplasm] + ubiquinone-6 [mitochondrion] → NAD [cytoplasm] + ubiquinol-6 [mitochondrion]. NADH dehydrogenase, cytosolic/mitochondrial (EC 1.6.5.9), encoded by NDE2 or NDE1.
- H+ + NADH + ubiquinone-6 → NAD + ubiquinol-6 in the mitochondrion. NADH:ubiquinone oxidoreductase (EC 1.6.5.9), encoded by NDI1.
- H2O + UDP → H+ + phosphate + UMP in the Golgi. nucleoside diphosphatase (EC 3.6.1.42), encoded by GDA1.
- UMP [cytoplasm] ⇌ UMP [Golgi]. UMP transport, no gene assigned. NOTES: added after Gapfilling (PR #185); MNXR105127
- GDP + H2O → GMP + H+ + phosphate in the Golgi. nucleoside-diphosphatase (GDP), Golgi (EC 3.6.1.42), encoded by GDA1.
- GDP-alpha-D-mannose [cytoplasm] + GMP [Golgi] → GDP-alpha-D-mannose [Golgi] + GMP [cytoplasm]. GDP-mannose antiport, encoded by VRG4.
- GDP-alpha-D-mannose + inositol-P-ceramide A (C24) → GDP + mannosylinositol phosphorylceramide A (C24) in the Golgi. MIPC synthase (EC 2.-.-.-, 2.4.-.-), encoded by (CSG2 and CSH1) or (CSG2 and SUR1).
- mannosylinositol phosphorylceramide A (C24) [Golgi] + 1-phosphatidyl-1D-myo-inositol (1-16:0, 2-16:1) [Golgi membrane] → inositol phosphomannosylinositol phosphoceramide A (C24) [Golgi] + diglyceride (1-16:0, 2-16:1) [Golgi membrane]. inositolphosphotransferase (PI (1-16:0, 2-16:1) MIPC-A (C24)) (EC 2.-.-.-), encoded by IPT1.
- inositol phosphomannosylinositol phosphoceramide A (C24) [Golgi] → 1.29853 inositol phosphomannosylinositol phosphoceramide backbone [Golgi] + 0.284483 C18:0 chain [cytoplasm] + 0.368644 C24:0 chain [cytoplasm]. inositol phosphomannosylinositol phosphoceramide A (C24) [Golgi] SLIME rxn, no gene assigned. NOTES: pseudo-reaction part of the SLIMEr formalism (PR #112); units in mg/gDWh
- inositol phosphomannosylinositol phosphoceramide backbone [Golgi] → inositol phosphomannosylinositol phosphoceramide backbone [cytoplasm]. inositol phosphomannosylinositol phosphoceramide transport, no gene assigned. NOTES: pseudo-reaction part of the SLIMEr formalism (PR #112); units in mg/gDWh
- 0.00808584 C16:0 chain + 0.0237302 C16:1 chain + 0.00226632 C18:0 chain + 0.00870664 C18:1 chain → lipid chain in the cytoplasm. lipid chain pseudoreaction, no gene assigned. NOTES: pseudo-reaction part of the SLIMEr formalism (PR #112); units in mg/gDWh
- lipid backbone + lipid chain → lipid in the cytoplasm. lipid pseudoreaction - merge, no gene assigned. NOTES: pseudo-reaction part of the SLIMEr formalism (PR #112); units in mg/gDWh
- inositol phosphomannosylinositol phosphoceramide A (C24) [Golgi] ⇌ inositol phosphomannosylinositol phosphoceramide A (C24) [endoplasmic reticulum]. M(IP)2C transport, no gene assigned.
- diglyceride (1-16:0, 2-16:1) [endoplasmic reticulum membrane] ⇌ diglyceride (1-16:0, 2-16:1) [Golgi membrane]. diglyceride (1-16:0, 2-16:1) transport, ER membrane-Golgi membrane, no gene assigned.
- mannosylinositol phosphorylceramide A (C24) [Golgi] + 1-phosphatidyl-1D-myo-inositol (1-16:1, 2-16:1) [Golgi membrane] → inositol phosphomannosylinositol phosphoceramide A (C24) [Golgi] + diglyceride (1-16:1, 2-16:1) [Golgi membrane]. inositolphosphotransferase (PI (1-16:1, 2-16:1) MIPC-A (C24)) (EC 2.-.-.-), encoded by IPT1.
- diglyceride (1-16:1, 2-16:1) [endoplasmic reticulum membrane] ⇌ diglyceride (1-16:1, 2-16:1) [Golgi membrane]. diglyceride (1-16:1, 2-16:1) transport, ER membrane-Golgi membrane, no gene assigned.
- mannosylinositol phosphorylceramide A (C24) [Golgi] + 1-phosphatidyl-1D-myo-inositol (1-18:0, 2-16:1) [Golgi membrane] → inositol phosphomannosylinositol phosphoceramide A (C24) [Golgi] + diglyceride (1-18:0, 2-16:1) [Golgi membrane]. inositolphosphotransferase (PI (1-18:0, 2-16:1) MIPC-A (C24)) (EC 2.-.-.-), encoded by IPT1.
- diglyceride (1-18:0, 2-16:1) [endoplasmic reticulum membrane] ⇌ diglyceride (1-18:0, 2-16:1) [Golgi membrane]. diglyceride (1-18:0, 2-16:1) transport, ER membrane-Golgi membrane, no gene assigned.
- mannosylinositol phosphorylceramide A (C24) [Golgi] + 1-phosphatidyl-1D-myo-inositol (1-18:1, 2-16:1) [Golgi membrane] → inositol phosphomannosylinositol phosphoceramide A (C24) [Golgi] + diglyceride (1-18:1, 2-16:1) [Golgi membrane]. inositolphosphotransferase (PI (1-18:1, 2-16:1) MIPC-A (C24)) (EC 2.-.-.-), encoded by IPT1.
- diglyceride (1-18:1, 2-16:1) [endoplasmic reticulum membrane] ⇌ diglyceride (1-18:1, 2-16:1) [Golgi membrane]. diglyceride (1-18:1, 2-16:1) transport, ER membrane-Golgi membrane, no gene assigned.